# Sphingolipid metabolism - Lachnoanaerobaculum umeaense
KEGG pathway lua00600
Organism: Lachnoanaerobaculum umeaense (Prokaryotes > Bacteria > Clostridia > Lachnoanaerobaculum)
The steps and any description are KEGG's general ones. This genome's genes are matched to them by orthology.
Class: Metabolism > Lipid metabolism

## Reactions
* Digalactosylceramide => Galactosylceramide. Digalactosylceramide + H2O <=> Galactosylceramide + D-Galactose (R04019, EC 3.2.1.22). Catalysed by alpha-galactosidase: D4A81_03700.
* Lactosylceramide => Glucosylceramide. Lactosylceramide + H2O <=> Glucosylceramide + D-Galactose (R03355, EC 3.2.1.23). Catalysed by beta-galactosidase: D4A81_00075, D4A81_00940, D4A81_07410.
* alpha-D-Galactosyl-(1->4)-beta-D-galactosyl-(1->4)-beta-D-glucosyl-(1<->1)-ceramide => Lactosylceramide. alpha-D-Galactosyl-(1->4)-beta-D-galactosyl-(1->4)-beta-D-glucosyl-(1<->1)-ceramide + H2O <=> D-Galactose + Lactosylceramide (R03618, EC 3.2.1.22). Catalysed by alpha-galactosidase: D4A81_03700.
